Organism: Oropetium thomaeum
Source: MapMan bin assignment (PLAZA 5.0)

Genes assigned to this bin (1):
- Ot_Chr6_gn36852

MapMan bin: Cell cycle organisation > mitosis and meiosis > meiotic recombination > meiotic crossover > FANCM-MHF DNA remodeling complex > component MHF2
Identifier: 13.3.5.5.4.3
Parent bin: Cell cycle organisation > mitosis and meiosis > meiotic recombination > meiotic crossover > FANCM-MHF DNA remodeling complex
